Organism: Trametes pubescens. Proteins placed by automatic annotation (unreviewed entries).

Other members. Genes: TRAPUB_11330 (A0A1M2VWX2)

Pathway: L-lysine degradation via saccharopine pathway (amino-acid degradation) in Trametes pubescens.
